UMP biosynthesis via de novo pathway in Raineyella fluvialis

Class: Pyrimidine metabolism. Proteins placed by automatic annotation (unreviewed entries).

Sub-pathway: (S)-dihydroorotate from bicarbonate
Step 1 of 3: carbamoyl-phosphate synthase (glutamine-hydrolyzing) (EC 6.3.5.5); glutaminase (EC 3.5.1.2). Genes: carA (Rai3103_13705, A0A5Q2FBU9)
  hydrogencarbonate + L-glutamine + 2 ATP + H2O = carbamoyl phosphate + L-glutamate + 2 ADP + phosphate + 2 H(+) [RHEA:18633]
  L-glutamine + H2O = L-glutamate + NH4(+) [RHEA:15889]
Step 2 of 3: aspartate carbamoyltransferase (EC 2.1.3.2). Genes: pyrB (Rai3103_06460, A0A5Q2FE38)
  carbamoyl phosphate + L-aspartate = N-carbamoyl-L-aspartate + phosphate + H(+) [RHEA:20013]
Step 3 of 3: dihydroorotase (EC 3.5.2.3). Genes: pyrC (Rai3103_00240, A0A5Q2FBF4)
  (S)-dihydroorotate + H2O = N-carbamoyl-L-aspartate + H(+) [RHEA:24296]

Sub-pathway: UMP from orotate
Step 1 of 2: orotate phosphoribosyltransferase (EC 2.4.2.10). Genes: pyrE (Rai3103_09155, A0A5Q2FA66)
  orotidine 5'-phosphate + diphosphate = orotate + 5-phospho-alpha-D-ribose 1-diphosphate [RHEA:10380]
Step 2 of 2: orotidine-5'-phosphate decarboxylase (EC 4.1.1.23). Genes: pyrF (Rai3103_13720, A0A5Q2FDT1)
  orotidine 5'-phosphate + H(+) = UMP + CO2 [RHEA:11596]

Not placed at a step:
Other members. Genes: Rai3103_06870 (A0A5Q2FDC6), Rai3103_06500 (A0A5Q2FL93)
